Organism: Athene cunicularia. Proteins placed by automatic annotation (unreviewed entries).

Sub-pathway: protein N(6)-(lipoyl)lysine from octanoyl-[acyl-carrier-protein]
Step 2 of 2: lipoyl synthase (EC 2.8.1.8). Genes: LIAS (A0A663LYT6)
  [[Fe-S] cluster scaffold protein carrying a second [4Fe-4S](2+) cluster] + N(6)-octanoyl-L-lysyl-[protein] + 2 oxidized [2Fe-2S]-[ferredoxin] + 2 S-adenosyl-L-methionine + 4 H(+) = [[Fe-S] cluster scaffold protein] + N(6)-[(R)-dihydrolipoyl]-L-lysyl-[protein] + 4 Fe(3+) + 2 hydrogen sulfide + 2 5'-deoxyadenosine + 2 L-methionine + 2 reduced [2Fe-2S]-[ferredoxin] [RHEA:16585]

Pathway: protein lipoylation via endogenous pathway (protein modification) in Athene cunicularia.
